BABAM1: predicted functional interactions
Reactome functional interaction network. Organism: Homo sapiens.

BABAM1 has a predicted functional interaction (classifier score) with PARK7 (0.89).